Organism: Beta vulgaris
Source: MapMan bin assignment (PLAZA 5.0)

Genes assigned to this bin (3):
- EL10Ac2g04223
- EL10Ac8g18663
- EL10Ac9g21914

MapMan bin: Cell wall organisation > cutin and suberin > biosynthesis regulation > transcription factor (SHN)
Identifier: 21.9.3.1
Parent bin: Cell wall organisation > cutin and suberin > biosynthesis regulation
